MapMan bin: RNA processing > mRNA silencing > miRNA pathway > miRNA uridylation and cytidylation > uridylyltransferase (HESO1)
Species: Hordeum vulgare
Database: MapMan bin assignment (PLAZA 5.0)
Identifier: 16.9.2.9.1
Parent bin: RNA processing > mRNA silencing > miRNA pathway > miRNA uridylation and cytidylation

Genes assigned to this bin (1):
- Horvu_MOREX_3H01G528400
